A0A0G2JUI0
Organism: Rattus norvegicus (translated from human by orthology)
Identifier: A0A0G2JUI0

Regulation collected from pathway and interaction resources:
- A0A0G2JSI8 regulates transcription of A0A0G2JUI0 [ARACNe-GTEx, HTRIdb, ReMap, DoRothEA confidence C; PMID 20610535]
- Binding partners, no direction known: Itgb2 [IntAct, Lit-BM-17; PMID 19234221]